Malonyl-CoA biosynthesis in Terrisporobacter othiniensis

Class: Lipid metabolism. Proteins placed by automatic annotation (unreviewed entries).

Sub-pathway: malonyl-CoA from acetyl-CoA
Step 1 of 1: biotin carboxylase (EC 6.3.4.14). Genes: QX51_16650 (A0A0B3VGP7), QX51_08970 (A0A0B3VKP8)
  N(6)-biotinyl-L-lysyl-[protein] + hydrogencarbonate + ATP = N(6)-carboxybiotinyl-L-lysyl-[protein] + ADP + phosphate + H(+) [RHEA:13501]
Step 1 of 1: acetyl-CoA carboxytransferase (EC 2.1.3.15). Genes: accA (QX51_08980, A0A0B3VX14), accD (QX51_08975, A0A0B3W4M1)
  N(6)-carboxybiotinyl-L-lysyl-[protein] + acetyl-CoA = N(6)-biotinyl-L-lysyl-[protein] + malonyl-CoA [RHEA:54728]
